A KEGG organism pathway
Organism: Aspergillus puulaauensis (Eukaryotes > Fungi > Ascomycetes > Eurotiomycetes)
Derived from the reference map by orthology, which does not show that the pathway is active here.

Reaction sequence 1:
(1) Propanoyl-CoA <=> Propenoyl-CoA. Propanoyl-CoA + Oxygen <=> Propenoyl-CoA + Hydrogen peroxide (R12356, EC 1.3.3.6). Catalysed by acyl-CoA oxidase: POX1 (APUU_70147A).
(2) Propenoyl-CoA <=> 3-Hydroxypropionyl-CoA. 3-Hydroxypropionyl-CoA <=> Propenoyl-CoA + H2O (R03045, EC 4.2.1.17, 4.2.1.-). Catalysed by enoyl-CoA hydratase: APUU_10312S, ECHS1 (APUU_10935S); multifunctional beta-oxidation protein: FOX2 (APUU_80727A).
(3) 3-Hydroxypropionyl-CoA <=> 3-Hydroxypropanoate. 3-Hydroxypropanoate + CoA <=> 3-Hydroxypropionyl-CoA + H2O (R03158, EC 3.1.2.4). Catalysed by 3-hydroxyisobutyryl-CoA hydrolase: APUU_12153S.
(4) 3-Hydroxypropanoate <=> 3-Oxopropanoate. 3-Hydroxypropanoate + NAD+ <=> 3-Oxopropanoate + NADH + H+ (R01608, EC 1.1.1.59). Catalysed by 3-hydroxyisobutyrate/3-hydroxypropionate dehydrogenase: APUU_10023S, APUU_11491S, APUU_41425A, APUU_51405A, APUU_51521A, APUU_51526A, APUU_60770S, APUU_61096S, APUU_61099A, APUU_61270S.
(5) 3-Oxopropanoate => Acetyl-CoA. 3-Oxopropanoate + CoA + NAD+ <=> Acetyl-CoA + CO2 + NADH + H+ (R00705, EC 1.2.1.18, 1.2.1.27). Catalysed by malonate-semialdehyde dehydrogenase (acetylating) / methylmalonate-semialdehyde dehydrogenase: APUU_30167A, APUU_41471S, APUU_50046S, APUU_50051S, APUU_60281S. Alternatively: 3-Oxopropanoate + CoA + NADP+ <=> Acetyl-CoA + CO2 + NADPH + H+ (R00706, EC 1.2.1.18). Catalysed by malonate-semialdehyde dehydrogenase (acetylating) / methylmalonate-semialdehyde dehydrogenase: APUU_30167A, APUU_41471S, APUU_50046S, APUU_50051S, APUU_60281S.

Further reactions:
  beta-Alanine <=> 3-Oxopropanoate. beta-Alanine + 2-Oxoglutarate <=> 3-Oxopropanoate + L-Glutamate (R00908, EC 2.6.1.19). Catalysed by 4-aminobutyrate aminotransferase / (S)-3-amino-2-methylpropionate transaminase: UGA1 (APUU_20565A).
  beta-Alanine => Pantothenate. ATP + (R)-Pantoate + beta-Alanine <=> AMP + Diphosphate + Pantothenate (R02473, EC 6.3.2.1). Catalysed by pantoate--beta-alanine ligase: PAN6 (APUU_11939S).
  L-Aspartate => beta-Alanine. L-Aspartate <=> beta-Alanine + CO2 (R00489, EC 4.1.1.15). Catalysed by glutamate decarboxylase: APUU_21613S, APUU_40796S, APUU_71251S.
  5,6-Dihydrouracil <=> 3-Ureidopropionate. 5,6-Dihydrouracil + H2O <=> 3-Ureidopropionate (R02269, EC 3.5.2.2). Catalysed by dihydropyrimidinase: APUU_31356A.
  Spermine => Spermidine + 3-Aminopropanal. Spermine + Oxygen + H2O <=> Spermidine + 3-Aminopropanal + Hydrogen peroxide (R09076, EC 1.5.3.16). Catalysed by polyamine oxidase: APUU_10597S, APUU_31321S.
  3-Aminopropanal => beta-Alanine. 3-Aminopropanal + NAD+ + H2O <=> beta-Alanine + NADH + H+ (R00904, EC 1.2.1.3). Catalysed by aldehyde dehydrogenase (NAD+): APUU_10019S, APUU_10053A, APUU_10092A, ALD5_1 (APUU_11535S), ALD5_2 (APUU_11858S), APUU_20357S, ALD2 (APUU_21430S), APUU_22065A, APUU_22106S, APUU_40070S, APUU_40293A, APUU_40778A, APUU_51560A, ALD5_3 (APUU_51616A), APUU_60752S, APUU_60809S, APUU_70151S, APUU_71229A, APUU_80261S, APUU_80449A, APUU_80490S, APUU_81066S.
  Spermidine => 1,3-Diaminopropane + 4-Aminobutyraldehyde. Spermidine + Oxygen + H2O <=> 1,3-Diaminopropane + 4-Aminobutyraldehyde + Hydrogen peroxide (R01914, EC 1.5.3.14). Catalysed by polyamine oxidase: APUU_10597S, APUU_31321S.
  4-Aminobutyraldehyde => 4-Aminobutanoate. 4-Aminobutyraldehyde + NAD+ + H2O <=> 4-Aminobutanoate + NADH + H+ (R02549, EC 1.2.1.3). Catalysed by aldehyde dehydrogenase (NAD+): APUU_10019S, APUU_10053A, APUU_10092A, ALD5_1, ALD5_2, APUU_20357S, ALD2, APUU_22065A, APUU_22106S, APUU_40070S, APUU_40293A, APUU_40778A, APUU_51560A, ALD5_3, APUU_60752S, APUU_60809S, APUU_70151S, APUU_71229A, APUU_80261S, APUU_80449A, APUU_80490S, APUU_81066S.
  1,3-Diaminopropane => 3-Aminopropanal. 1,3-Diaminopropane + Oxygen + H2O <=> 3-Aminopropanal + Ammonia + Hydrogen peroxide (R03139, EC 1.4.3.21). Catalysed by primary-amine oxidase: APUU_30202A, APUU_41067A, APUU_60666S, APUU_60808A, APUU_61070S, APUU_61292A, CAO1 (APUU_80268A).

Name of this pathway: beta-Alanine metabolism - Aspergillus puulaauensis
KEGG pathway apuu00410
Class: Metabolism > Metabolism of other amino acids

Modules complete in this genome:
  Malonate semialdehyde pathway, propanoyl-CoA => acetyl-CoA (M00013)
